MapMan bin: Vesicle trafficking > post-Golgi trafficking > vesicle tethering > RAB5-RAB7-dependent pathway
Species: Chlamydomonas reinhardtii
Database: MapMan bin assignment (PLAZA 5.0)
Identifier: 22.3.4.5
Parent bin: Vesicle trafficking > post-Golgi trafficking > vesicle tethering
Child terms with annotated genes: Vesicle trafficking > post-Golgi trafficking > vesicle tethering > RAB5-RAB7-dependent pathway > small GTPase (RAB5) (1); Vesicle trafficking > post-Golgi trafficking > vesicle tethering > RAB5-RAB7-dependent pathway > RAB5 nucleotide exchange factor (VPS9) (1); Vesicle trafficking > post-Golgi trafficking > vesicle tethering > RAB5-RAB7-dependent pathway > MON1-CCZ1 RAB7 nucleotide exchange factor complex (2)

Vesicle trafficking > post-Golgi trafficking > vesicle tethering > RAB5-RAB7-dependent pathway > small GTPase (RAB5) (1):
- CHLRE_12g517400v5 (uncharacterized protein)

Vesicle trafficking > post-Golgi trafficking > vesicle tethering > RAB5-RAB7-dependent pathway > RAB5 nucleotide exchange factor (VPS9) (1):
CHLRE_12g547450v5

Vesicle trafficking > post-Golgi trafficking > vesicle tethering > RAB5-RAB7-dependent pathway > MON1-CCZ1 RAB7 nucleotide exchange factor complex (2):
- CHLRE_07g327000v5 (uncharacterized protein)
- CHLRE_03g154500v5 (uncharacterized protein)
